Organism: Aquabacter spiritensis. Proteins placed by automatic annotation (unreviewed entries).

Sub-pathway: glutaryl-CoA from L-lysine
Step 6 of 6: dihydrolipoyllysine-residue succinyltransferase (EC 2.3.1.61). Genes: EDC64_101762 (A0A4R3M4Q9)
  N(6)-[(R)-dihydrolipoyl]-L-lysyl-[protein] + succinyl-CoA = N(6)-[(R)-S(8)-succinyldihydrolipoyl]-L-lysyl-[protein] + CoA [RHEA:15213]

Pathway: L-lysine degradation via saccharopine pathway (amino-acid degradation) in Aquabacter spiritensis.
